Organism: Vaccinium macrocarpon
Source: MapMan bin assignment (PLAZA 5.0)

Subgroup 1 (1):
vmacro20933

Subgroup 2 (2):
vmacro19300 vmacro16645

Subgroup 3 (3):
vmacro09501 vmacro12368 vmacro09223

Subgroup 4 (2):
vmacro10777, vmacro00201

MapMan bin: Protein homeostasis > autophagy > phagophore expansion > ATG8-binding cargo receptor activities
Identifier: 19.3.3.1
Parent bin: Protein homeostasis > autophagy > phagophore expansion
Child terms with annotated genes: Protein homeostasis > autophagy > phagophore expansion > ATG8-binding cargo receptor activities > cargo receptor protein (ATI1/2) (1); Protein homeostasis > autophagy > phagophore expansion > ATG8-binding cargo receptor activities > cargo receptor protein (NBR1) (2); Protein homeostasis > autophagy > phagophore expansion > ATG8-binding cargo receptor activities > cargo receptor protein (ATI3) (3); Protein homeostasis > autophagy > phagophore expansion > ATG8-binding cargo receptor activities > cargo receptor protein (PUX7/8/9/13) (2)
